MapMan bin: RNA biosynthesis > transcriptional regulation > transcription factor (SRS)
Species: Miscanthus sinensis
Database: MapMan bin assignment (PLAZA 5.0)
Identifier: 15.5.45
Parent bin: RNA biosynthesis > transcriptional regulation

Genes assigned to this bin (13):
- Misin01G215700
- Misin03G237700
- Misin03G238100
- Misin04G256200
- Misin04G258100
- Misin06G398200
- Misin06G415700
- Misin07G249800
- Misin16G115000
- Misin17G126600
- Misin18G264100
- Misin19G225300
- MisinT120500
